Other Amino Acid Metabolism in Roseimaritima ulvae DSM 25454
Subsystem of EMBL GEMs Roseimaritima ulvae DSM 25454, a genome-scale metabolic model of Roseimaritima ulvae DSM 25454. It holds 3 reactions and 2 genes.
The model file names no subsystems; reactions are grouped by the subsystem or pathway that their identifiers have in BiGG, VMH, KEGG or MetaCyc, so a group may be only a fragment of its pathway.

reaction | equation | compartment | EC | gene rule | PMID
Choline dehydrogenase | Choline + Nicotinamide adenine dinucleotide → Betaine aldehyde + H+ + Nicotinamide adenine dinucleotide - reduced | cytosol | 1.1.1.1 | WP_068140435.1 | -
D amino acid oxidase | D-Alanine + H2O + O2 → Hydrogen peroxide + Ammonium + Pyruvate | cytosol | 1.4.3.3 | WP_084426401.1 | -
G glutamyltransferase | L-Alanine + Reduced glutathione → Cys-Gly + 5 L Glutamyl L alanine | cytosol | 2.3.2.2 | - | -

Genes: WP_068140435.1, WP_084426401.1